Pyridoxine 5'-phosphate biosynthesis in Pigmentiphaga kullae

Class: Cofactor biosynthesis. Proteins placed by automatic annotation (unreviewed entries).

Sub-pathway: pyridoxine 5'-phosphate from D-erythrose 4-phosphate
Step 3 of 5: phosphoserine transaminase (EC 2.6.1.52). Genes: serC (EV675_4495, A0A4Q7NFL6)
  O-phospho-L-serine + 2-oxoglutarate = 3-phosphooxypyruvate + L-glutamate [RHEA:14329]
  4-(phosphooxy)-L-threonine + 2-oxoglutarate = (R)-3-hydroxy-2-oxo-4-phosphooxybutanoate + L-glutamate [RHEA:16573]
Step 4 of 5: 4-hydroxythreonine-4-phosphate dehydrogenase (EC 1.1.1.262). Genes: pdxA (EV675_4858, A0A4Q7N809)
  4-(phosphooxy)-L-threonine + NAD(+) = 3-amino-2-oxopropyl phosphate + CO2 + NADH [RHEA:32275]
Step 5 of 5: pyridoxine 5'-phosphate synthase (EC 2.6.99.2). Genes: pdxJ (EV675_2987, A0A4Q7NCM6)
  3-amino-2-oxopropyl phosphate + 1-deoxy-D-xylulose 5-phosphate = pyridoxine 5'-phosphate + phosphate + 2 H2O + H(+) [RHEA:15265]
